S-adenosyl-L-methionine biosynthesis in Metamycoplasma auris 15026

Class: Amino-acid biosynthesis. Proteins placed by automatic annotation (unreviewed entries).

Sub-pathway: S-adenosyl-L-methionine from L-methionine
Step 1 of 1: methionine adenosyltransferase (EC 2.5.1.6). Genes: metK (MAU_4490, N9TR77)
  L-methionine + ATP + H2O = S-adenosyl-L-methionine + phosphate + diphosphate [RHEA:21080]
